Glycolysis in Ictidomys tridecemlineatus

Class: Carbohydrate degradation. Proteins placed by automatic annotation (unreviewed entries).

Sub-pathway: D-glyceraldehyde 3-phosphate and glycerone phosphate from D-glucose
Step 1 of 4: hexokinase (EC 2.7.1.1); glucokinase (EC 2.7.1.2). Genes: Hkdc1 (I3LWT2), Hk1 (I3MVN3)
  D-glucose + ATP = D-glucose 6-phosphate + ADP + H(+) [RHEA:17825]
  a D-hexose + ATP = a D-hexose 6-phosphate + ADP + H(+) [RHEA:22740]
Step 1 of 4: hexokinase (EC 2.7.1.1); glucokinase (EC 2.7.1.2). Genes: Hk2 (I3M0F5), Hk3 (I3M3J6)
  D-glucose + ATP = D-glucose 6-phosphate + ADP + H(+) [RHEA:17825]
  a D-hexose + ATP = a D-hexose 6-phosphate + ADP + H(+) [RHEA:22740]
  D-fructose + ATP = D-fructose 6-phosphate + ADP + H(+) [RHEA:16125]
Step 1 of 4: hexokinase (EC 2.7.1.1); glucokinase (EC 2.7.1.2); mannokinase (EC 2.7.1.7). Genes: Gck (I3M106)
  D-glucose + ATP = D-glucose 6-phosphate + ADP + H(+) [RHEA:17825]
  a D-hexose + ATP = a D-hexose 6-phosphate + ADP + H(+) [RHEA:22740]
  D-fructose + ATP = D-fructose 6-phosphate + ADP + H(+) [RHEA:16125]
  D-mannose + ATP = D-mannose 6-phosphate + ADP + H(+) [RHEA:11028]
Step 2 of 4: glucose-6-phosphate isomerase (EC 5.3.1.9). Genes: Gpi (I3M0P6)
  alpha-D-glucose 6-phosphate = beta-D-fructose 6-phosphate [RHEA:11816]
Step 3 of 4: 6-phosphofructokinase (EC 2.7.1.11). Genes: Pfkm (I3LZH5), Pfkp (I3M7P3), Pfkl (I3NDY4)
  beta-D-fructose 6-phosphate + ATP = beta-D-fructose 1,6-bisphosphate + ADP + H(+) [RHEA:16109]
Step 4 of 4: fructose-bisphosphate aldolase (EC 4.1.2.13). Genes: Aldoc (I3LWU9), Aldoa (I3LXH5), Aldob (I3M8Z5)
  beta-D-fructose 1,6-bisphosphate = D-glyceraldehyde 3-phosphate + dihydroxyacetone phosphate [RHEA:14729]

Sub-pathway: D-glyceraldehyde 3-phosphate from glycerone phosphate
Step 1 of 1: triose-phosphate isomerase (EC 5.3.1.1); methylglyoxal synthase (EC 4.2.3.3). Genes: TPI1 (I3N8X9)
  D-glyceraldehyde 3-phosphate = dihydroxyacetone phosphate [RHEA:18585]
  dihydroxyacetone phosphate = methylglyoxal + phosphate [RHEA:17937]

Sub-pathway: pyruvate from D-glyceraldehyde 3-phosphate
Step 1 of 5: glyceraldehyde-3-phosphate dehydrogenase (phosphorylating) (EC 1.2.1.12); glyceraldehyde-3-phosphate dehydrogenase (NAD(P)(+)) (phosphorylating) (EC 1.2.1.59). Genes: Gapdhs (I3M9K1)
  D-glyceraldehyde 3-phosphate + phosphate + NAD(+) = (2R)-3-phospho-glyceroyl phosphate + NADH + H(+) [RHEA:10300]
Step 1 of 5: glyceraldehyde-3-phosphate dehydrogenase (phosphorylating) (EC 1.2.1.12); glyceraldehyde-3-phosphate dehydrogenase (NAD(P)(+)) (phosphorylating) (EC 1.2.1.59). Genes: Gapdh (I3M9Y0)
  D-glyceraldehyde 3-phosphate + phosphate + NAD(+) = (2R)-3-phospho-glyceroyl phosphate + NADH + H(+) [RHEA:10300]
  S-nitroso-L-cysteinyl-[GAPDH] + L-cysteinyl-[protein] = L-cysteinyl-[GAPDH] + S-nitroso-L-cysteinyl-[protein] [RHEA:66684]
Step 2 of 5: phosphoglycerate kinase (EC 2.7.2.3); non-specific serine/threonine protein kinase (EC 2.7.11.1). Genes: LOC101968066 (I3LZI7)
  (2R)-3-phosphoglycerate + ATP = (2R)-3-phospho-glyceroyl phosphate + ADP [RHEA:14801]
  L-seryl-[protein] + ATP = O-phospho-L-seryl-[protein] + ADP + H(+) [RHEA:17989]
Step 4 of 5: phosphopyruvate hydratase (EC 4.2.1.11). Genes: Eno3 (I3LX49), Eno4 (I3M0S5), Eno1 (A0A287CWC6)
  (2R)-2-phosphoglycerate = phosphoenolpyruvate + H2O [RHEA:10164]
Step 5 of 5: pyruvate kinase (EC 2.7.1.40); non-specific protein-tyrosine kinase (EC 2.7.10.2); non-specific serine/threonine protein kinase (EC 2.7.11.1). Genes: Pklr (I3NB15), Pkm (A0A287DBC4)
  pyruvate + ATP = phosphoenolpyruvate + ADP + H(+) [RHEA:18157]
  L-tyrosyl-[protein] + ATP = O-phospho-L-tyrosyl-[protein] + ADP + H(+) [RHEA:10596]
  L-threonyl-[protein] + ATP = O-phospho-L-threonyl-[protein] + ADP + H(+) [RHEA:46608]
Step 5 of 5: pyruvate kinase (EC 2.7.1.40); non-specific serine/threonine protein kinase (EC 2.7.11.1); non-specific protein-tyrosine kinase (EC 2.7.10.2). Genes: Pkm (I3MB56)
  pyruvate + ATP = phosphoenolpyruvate + ADP + H(+) [RHEA:18157]
  L-threonyl-[protein] + ATP = O-phospho-L-threonyl-[protein] + ADP + H(+) [RHEA:46608]
  L-tyrosyl-[protein] + ATP = O-phospho-L-tyrosyl-[protein] + ADP + H(+) [RHEA:10596]

Not placed at a step:
Other members. Genes: Eno1 (I3MIE7), Eno2 (I3MIW4)
